Cell wall biosynthesis in Eikenella corrodens ATCC 23834
Subsystem of AGORA2 Eikenella corrodens ATCC 23834, a genome-scale metabolic model of Eikenella corrodens ATCC 23834, version 2.01. It holds 24 reactions and 19 genes.

- CMP + 2 H+ + Plasmenylethanolamine ⇌ 1-Alkenyl-2-acylglycerol + CDP-ethanolamine(1-) in the cytosol. R07384, encoded by g.2194.peg.1399.
- Ethanolamine → Acetaldehyde + Ammonium in the cytosol. Ethanolamine ammonia-lyase (EC 4.3.1.7), encoded by g.2194.peg.681.
- Acetyl-CoA + D-Glucosamine 1-phosphate → N-Acetyl-D-glucosamine 1-phosphate + CoA + H+ in the cytosol. glucosamine-1-phosphate N-acetyltransferase (EC 2.3.1.157), encoded by 546274.4.1586_5_4.peg.
- ATP + Ammonium + Undecaprenyl-diphospho-N-acetylmuramoyl-(N-acetylglucosamine)-L-alanyl-D-glutamyl-L-lysyl-D-alanyl-D-alanine → ADP + H+ + phosphate + Undecaprenyl-diphospho-N-acetylmuramoyl-(N-acetylglucosamine)-L-alanyl-D-glutaminyl-L-lysyl-D-alanyl-D-alanine in the cytosol. glutamine synthetase (uaaAgld) (EC 6.3.1.2), encoded by g.2194.peg.1027.
- Glycerol 3-phosphate + fa6coa,Iso-C16:0 CoA Isohexadecanoyl-CoA ⇌ 1-hexadecanoyl-sn-glycerol 3-phosphate + CoA in the cytosol. Hexadecanoyl(palmitoyl)-glycerol-3-phosphate O-acyltransferase, encoded by g.2194.peg.800 and g.2194.peg.14.
- D-Glucosamine 1-phosphate ⇌ D-Glucosamine 6-phosphate in the cytosol. phosphoglucosamine mutase (EC 5.4.2.10), encoded by 546274.4.1649_3.peg.
- Glycerol 3-phosphate + Stearoyl-CoA (n-C18:0CoA) → 1-octadecanoyl-sn-glycerol 3-phosphate + CoA in the cytosol. Stearoyl-glycerol-3-phosphate O-acyltransferase, encoded by g.2194.peg.800 and g.2194.peg.14.
- Glycerol 3-phosphate + Tetradecanoyl-CoA (n-C14:0CoA) ⇌ 1-tetradecanoyl-sn-glycerol 3-phosphate + CoA in the cytosol. Tetradecanoyl-CoA(myristoyl)-glycerol-3-phosphate O-acyltransferase, encoded by g.2194.peg.800 and g.2194.peg.14.
- dTDP-4-dehydro-6-deoxy-alpha-D-glucose(2-) → dTDP-4-dehydro-6-deoxy-L-mannose(2-) in the cytosol. DTDP-4-Dehydrorhamnose 3, 5-Epimerase (EC 5.1.3.13), encoded by g.2194.peg.1270 or g.2194.peg.1131.
- H+ + NADPH + UDP-N-acetyl-3-O-(1-carboxyvinyl)-D-glucosamine → NADP+ + UDP-N-acetylmuramate in the cytosol. UDP-N-acetylenolpyruvoylglucosamine reductase (EC 1.1.1.158), encoded by g.2194.peg.1772.
- L-alanine + ATP + UDP-N-acetylmuramate → ADP + H+ + phosphate + UDP-N-acetylmuramoyl-L-alanine in the cytosol. UDP-N-acetylmuramoyl-L-alanine synthetase (EC 6.3.2.8), encoded by g.2194.peg.1472.
- ATP + D-Glutamate + UDP-N-acetylmuramoyl-L-alanine → ADP + H+ + phosphate + UDP-N-acetylmuramoyl-L-alanyl-D-glutamate in the cytosol. UDP-N-acetylmuramoyl-L-alanyl-D-glutamate synthetase (EC 6.3.2.9), encoded by g.2194.peg.1272.
- meso-2,6-Diaminoheptanedioate + ATP + UDP-N-acetylmuramoyl-L-alanyl-D-glutamate → ADP + H+ + phosphate + UDP-N-acetylmuramoyl-L-alanyl-D-gamma-glutamyl-meso-2,6-diaminopimelate in the cytosol. UDP-N-acetylmuramoyl-L-alanyl-D-glutamyl-meso-2,6-diaminopimelate synthetase (EC 6.3.2.13), encoded by g.2194.peg.1977.
- D-Alanyl-D-alanine + ATP + UDP-N-acetylmuramoyl-L-alanyl-D-gamma-glutamyl-meso-2,6-diaminopimelate → ADP + H+ + phosphate + UDP-N-acetylmuramoyl-L-alanyl-D-glutamyl-meso-2,6-diaminopimeloyl-D-alanyl-D-alanine in the cytosol. UDP-N-acetylmuramoyl-L-alanyl-D-glutamyl-meso-2,6-diaminopimeloyl-D-alanyl-D-alanine synthetase (EC 6.3.2.15), no gene assigned.
- Undecaprenyl phosphate + UDP-N-acetylmuramoyl-L-alanyl-D-glutamyl-meso-2,6-diaminopimeloyl-D-alanyl-D-alanine → Undecaprenyl-diphospho-N-acetylmuramoyl-L-alanyl-D-glutamyl-meso-2,6-diaminopimeloyl-D-alanyl-D-alanine + UMP in the cytosol. phospho-N-acetylmuramoyl-pentapeptide-transferase (meso-2,6-diaminopimelate) (EC 2.7.8.13), encoded by g.2194.peg.1399.
- UDP-N-acetyl-alpha-D-glucosamine(2-) + Undecaprenyl-diphospho-N-acetylmuramoyl-L-alanyl-D-glutamyl-meso-2,6-diaminopimeloyl-D-alanyl-D-alanine → H+ + Undecaprenyl-diphospho-N-acetylmuramoyl-(N-acetylglucosamine)-L-ala-D-glu-meso-2,6-diaminopimeloyl-D-ala-D-ala + UDP in the cytosol. UDP-N-acetylglucosamine-N-acetylmuramyl-(pentapeptide)pyrophosphoryl-undecaprenol N-acetylglucosamine transferase (EC 2.4.1.227), encoded by g.2194.peg.1734.
- ATP + Ammonium + Undecaprenyl-diphospho-N-acetylmuramoyl-(N-acetylglucosamine)-L-ala-D-glu-meso-2,6-diaminopimeloyl-D-ala-D-ala → ADP + H+ + phosphate + Undecaprenyl-diphospho-N-acetylmuramoyl-(N-acetylglucosamine)-L-alanyl-D-glutaminyl-meso-2,6-diaminopimeloyl-D-alanyl-D-alanine in the cytosol. glutamine synthetase (uaagmda) (EC 6.3.1.2), encoded by g.2194.peg.1027.
- Peptidoglycan polymer (n-1 subunits) + H+ + Undecaprenyl-diphospho-N-acetylmuramoyl-(N-acetylglucosamine)-L-ala-D-glu-meso-2,6-diaminopimeloyl-D-ala-D-ala → Peptidoglycan polymer (n subunits) + CO2 + Undecaprenyl diphosphate in the cytosol. Peptidoglycan subunit synthesis, encoded by g.2194.peg.1298.
- H2O + Undecaprenyl diphosphate → H+ + phosphate + Undecaprenyl phosphate in the cytosol. undecaprenyl-diphosphatase (EC 3.6.1.27), encoded by g.2194.peg.1384.
- UDP-N-acetylmuramoyl-L-alanyl-gamma-D-glutamyl-L-lysyl-D-alanyl-D-alanine + Undecaprenyl phosphate → Undecaprenyl-diphospho-N-acetylmuramoyl-L-alanyl-gamma-D-glutamyl-L-lysyl-D-alanyl-D-alanine + UMP in the cytosol. phospho-N-acetylmuramoyl-pentapeptide-transferase (gamma-glutamate) (EC 2.7.8.13), encoded by g.2194.peg.1399.
- Undecaprenyl-diphospho-N-acetylmuramoyl-L-alanyl-gamma-D-glutamyl-L-lysyl-D-alanyl-D-alanine + UDP-N-acetyl-alpha-D-glucosamine(2-) → H+ + Undecaprenyl-diphospho-N-acetylmuramoyl-(N-acetylglucosamine)-L-alanyl-gamma-D-glutamyl-L-lysyl-D-alanyl-D-alanine + UDP in the cytosol. UDP-N-acetylglucosamine-N-acetylmuramyl-(pentapeptide)pyrophosphoryl-undecaprenol N-acetylglucosamine transferase (EC 2.4.1.227), encoded by g.2194.peg.1734.
- ATP + Ammonium + Undecaprenyl-diphospho-N-acetylmuramoyl-(N-acetylglucosamine)-L-alanyl-gamma-D-glutamyl-L-lysyl-D-alanyl-D-alanine → ADP + H+ + phosphate + Undecaprenyl-diphospho-N-acetylmuramoyl-(N-acetylglucosamine)-L-alanyl-D-isoglutaminyl-L-lysyl-D-alanyl-D-alanine in the cytosol. glutamine synthetase (uaaGgla) (EC 6.3.1.2), encoded by g.2194.peg.1027.
- Farnesyl diphosphate + 8 Isopentenyl diphosphate → 8 Diphosphate + Undecaprenyl diphosphate in the cytosol. Undecaprenyl diphosphate synthase (EC 2.5.1.31), encoded by g.2194.peg.408.
- 2-Octaprenyl-6-methoxy-1,4-benzoquinone + S-Adenosyl-L-methionine → 2-Octaprenyl-3-methyl-6-methoxy-1,4-benzoquinone + S-Adenosyl-L-homocysteine + H+ in the cytosol. URFGTT (EC 2.1.1.-), encoded by 546274.4.1091_13.peg or 546274.4.1921_13.peg.

Genes: g.2194.peg.1399, g.2194.peg.681, 546274.4.1586_5_4.peg, g.2194.peg.1027, g.2194.peg.800, g.2194.peg.14, g.2194.peg.1298, 546274.4.1649_3.peg, g.2194.peg.1270, g.2194.peg.1131, g.2194.peg.1977, g.2194.peg.1734, g.2194.peg.1272, g.2194.peg.1472, g.2194.peg.1772, g.2194.peg.1384, g.2194.peg.408, 546274.4.1091_13.peg, 546274.4.1921_13.peg